# Phytohormone action > auxin > perception and signal transduction

Organism: Triticum aestivum
Source: MapMan bin assignment (PLAZA 5.0)

Phytohormone action > auxin > perception and signal transduction > substrate adaptor of SCF ubiquitin ligase (TIR1/AFB) (17):
LOC123098716 LOC123128446 LOC123189076 LOC123145569 LOC123045326 LOC123138323 LOC123084672 LOC123156229 LOC123104279 LOC123164091 TraesCS7A03G0413100 LOC123122036 LOC123191327 LOC123053161 LOC123180517 LOC123112721 LOC123112534

Phytohormone action > auxin > perception and signal transduction > transcriptional repressor (IAA/AUX) (86):
LOC123060380, LOC123140800, LOC123146017, LOC123129002, LOC123077879, LOC123147725, LOC123191044, LOC123162003, TraesCS7A03G0304700, LOC123116630, LOC123114841, LOC123104942, LOC123113272, LOC123190542, LOC123039664, LOC123079066, LOC123122787, LOC123128872, LOC123040572, LOC123147621, LOC123168485, LOC123070587, LOC123179107, LOC123164889, LOC123094609,
LOC123042377, LOC123180692, LOC123091403, LOC123078993, LOC123067774, LOC123061956, LOC123060802, LOC123161517, LOC123159033, LOC123060471, TraesCS2D03G1254100, LOC123116934, LOC123164312, LOC123110437, LOC123161148, LOC123102313, TraesCS3B03G0434500, LOC123068919, LOC123107785, LOC123163653, LOC123166744, LOC123050323, LOC123096372, LOC123143732, LOC123122753,
LOC123099695, LOC123119483, LOC123123220, LOC123130351, LOC123182683, LOC123163635, LOC123122279, LOC123183053, LOC123061897, LOC123190724, LOC123170528, LOC123165566, LOC123162914, LOC123151934, LOC123108034, LOC123086562, LOC123134924, LOC123125517, LOC123102314, LOC123113245, TraesCS1B03G1126300, LOC543008, LOC123146179, LOC123107495, LOC123168457,
LOC123110438, LOC123038250, TraesCS4A03G0547100, LOC123087860, LOC123139879, LOC123113693, LOC123119485, LOC123077436, LOC123069021, TraesCS3D03G0258900, LOC123070651

Phytohormone action > auxin > perception and signal transduction > transcriptional co-repressor (TPL/TPR) (9):
- LOC123078046 (protein TPR1)
- LOC123168161 (protein TOPLESS-RELATED PROTEIN 2)
- LOC123085314 (protein TPR3)
- LOC123147107 (protein TOPLESS-RELATED PROTEIN 2)
- LOC123060960 (protein TPR1)
- LOC123092728 (protein TPR3)
- LOC123098023 (protein TPR3)
- LOC123069556 (protein TPR1)
- LOC123157229 (protein TOPLESS-RELATED PROTEIN 2)

Phytohormone action > auxin > perception and signal transduction > signal mediator (ARF7/ARF19) (12):
LOC123168439 LOC123136246 LOC123146972 LOC123148610 LOC123163801 LOC123164995 LOC123132208 LOC123151437 LOC123143748 LOC123163008 LOC123157528 LOC123159636

Identifier: 11.2.2
Parent bin: Phytohormone action > auxin
Child terms with annotated genes: Phytohormone action > auxin > perception and signal transduction > substrate adaptor of SCF ubiquitin ligase (TIR1/AFB) (17); Phytohormone action > auxin > perception and signal transduction > transcriptional repressor (IAA/AUX) (86); Phytohormone action > auxin > perception and signal transduction > transcriptional co-repressor (TPL/TPR) (9); Phytohormone action > auxin > perception and signal transduction > signal mediator (ARF7/ARF19) (12)
